Pathway: Flagellar assembly - Clostridium cochlearium
KEGG pathway ccoh02040
Organism: Clostridium cochlearium (Prokaryotes > Bacteria > Clostridia > Clostridium)
The steps and any description are KEGG's general ones. This genome's genes are matched to them by orthology.
Class: Cellular Processes > Cell motility

[Genes]
* fliE (SAMEA4530647_1443): flagellar hook-basal body protein FliE [K02408]
* fliF (SAMEA4530647_1442): flagellar MS-ring protein [K02409]
* fliG (SAMEA4530647_1441): flagellar motor switch protein G [K02410]
* fliH (SAMEA4530647_1440): fliH protein [K02411]
* yscN (SAMEA4530647_1439): flagellum-specific ATP synthase [K02412; EC 7.4.2.8]
* fliJ (SAMEA4530647_1438): flagellar protein fliJ [K02413]
* SAMEA4530647_1437: flagellar hook-length control protein [K02414]
* fliL (SAMEA4530647_1431): flagellar protein fliL [K02415]
* fliM (SAMEA4530647_1513): flagellar motor switch protein fliM [K02416]
* fliN (SAMEA4530647_1512): flagellar motor switch protein [K02417]
* SAMEA4530647_1430: flagellar formation protein [K02418]
* fliP (SAMEA4530647_1429): flagellar biosynthesis protein FliP [K02419]
* fliQ (SAMEA4530647_1428): flagellar biosynthesis protein FliQ [K02420]
* flhA (SAMEA4530647_1426): flagellar biosynthesis protein FlhA [K02400]
* fliR (SAMEA4530647_1427): flagellar biosynthetic protein fliR/B [K13820]
* flgB (SAMEA4530647_1445): flagellar basal-body rod protein FlgB [K02387]
* flgC (SAMEA4530647_1444): flagellar basal body rod protein FlgC [K02388]
* flgD (SAMEA4530647_1436): basal-body rod modification protein flgD [K02389]
* flgE (SAMEA4530647_1434): flagellar hook protein flgE [K02390]
* flgG_2 (SAMEA4530647_1419): flagellar basal body rod protein FlgG [K02391]
* flgG_1 (SAMEA4530647_1418): flagellar basal body rod protein FlgG [K02392]
* flgK (SAMEA4530647_1508): flagellar hook-associated protein 1 [K02396]
* flgL (SAMEA4530647_1507): putative flagellar hook-associated protein 3 [K02397]
* hag_1 (SAMEA4530647_1446): flagellin [K02406]
* hag_2 (SAMEA4530647_1460): flagellin [K02406]
* hag_3 (SAMEA4530647_1468): flagellin protein [K02406]
* hag_4 (SAMEA4530647_1475): flagellin/flagellar hook associated protein [K02406]
* yvzB (SAMEA4530647_1479): flagellin/flagellar hook associated protein [K02406]
* hag_5 (SAMEA4530647_1497): flagellin domain-containing protein [K02406]
* fliD (SAMEA4530647_1501): flagellar cap protein fliD [K02407]
* fliS (SAMEA4530647_1502): flagellar protein fliS [K02422]
* motA (SAMEA4530647_1433): chemotaxis protein MotA [K02556]
* motB (SAMEA4530647_1432): chemotaxis protein MotB [K02557]
* flgM (SAMEA4530647_1510): negative regulator of flagellin synthesis [K02398]
* rpoD_1 (SAMEA4530647_0717): RNA polymerase sigma factor rpoD [K03086]
* rpoD_2 (SAMEA4530647_1776): RNA polymerase sigma factor RpoD [K03086]
* rpoN (SAMEA4530647_0243): RNA polymerase factor sigma-54 [K03092]
* fliA (SAMEA4530647_1422): RNA polymerase sigma factor for flagellar operon fliA [K02405]
